Path2Models BMID000000141258: Naphthalene degradation
Organism: Ustilago maydis (strain 521 / FGSC 9021)
1 reaction and 3 genes.
The model assigns no subsystems; reactions are grouped by the KEGG pathway of their KEGG reaction, so a group may be only a fragment of its pathway. Arrows are two-way because the pipeline did not curate directions.

- 2 H(+) + NADH(2-) + salicylate + dioxygen ⇌ CO(2) + catechol + H2O + NAD(+) in the intracellular. salicylate,NADH:oxygen oxidoreductase (1-hydroxylating, decarboxylating) (EC 1.14.13.1), encoded by UM03408_1 or UM05230_1 or UM05967_1.

Genes: UM03408_1, UM05230_1, UM05967_1